Fatty acid beta-oxidation in Moelleriella libera RCEF 2490

Class: Lipid metabolism. Proteins placed by automatic annotation (unreviewed entries).

Member: enoyl-CoA hydratase 2 (EC 4.2.1.119); (3R)-hydroxyacyl-CoA dehydrogenase (EC 1.1.1.n12). Genes: AAL_01500 (A0A166U7X3)
  a (3R)-3-hydroxyacyl-CoA = a (2E)-enoyl-CoA + H2O [RHEA:26526]
  a (3R)-3-hydroxyacyl-CoA + NAD(+) = a 3-oxoacyl-CoA + NADH + H(+) [RHEA:32711]
Other members. Genes: AAL_00848 (A0A166V8F5)
